# Fatty acid degradation - Modestobacter sp. L9-4
KEGG pathway mom00071
Organism: Modestobacter sp. L9-4 (Prokaryotes > Bacteria > Actinomycetota > Modestobacter)
Genes are placed on KEGG's reference pathway by orthology. The organism may not use every step.
Only part of this genome's gene assignments is listed here.
Class: Metabolism > Lipid metabolism

Reactions:
  Palmitoyl-CoA => trans-Hexadec-2-enoyl-CoA. Palmitoyl-CoA + FAD <=> trans-Hexadec-2-enoyl-CoA + FADH2 (R01279, EC 1.3.3.6). Catalysed by acyl-CoA oxidase: KUM42_11820.
  Tetradecanoyl-CoA => trans-Tetradec-2-enoyl-CoA. Tetradecanoyl-CoA + FAD <=> trans-Tetradec-2-enoyl-CoA + FADH2 (R03990, EC 1.3.3.6). Catalysed by acyl-CoA oxidase: KUM42_11820.
  Lauroyl-CoA => 2-trans-Dodecenoyl-CoA. Lauroyl-CoA + FAD <=> 2-trans-Dodecenoyl-CoA + FADH2 (R03857, EC 1.3.3.6). Catalysed by acyl-CoA oxidase: KUM42_11820.
  Decanoyl-CoA => trans-Dec-2-enoyl-CoA. Decanoyl-CoA + FAD <=> trans-Dec-2-enoyl-CoA + FADH2 (R04754, EC 1.3.3.6). Catalysed by acyl-CoA oxidase: KUM42_11820.
  Octanoyl-CoA => trans-Oct-2-enoyl-CoA. Octanoyl-CoA + FAD <=> trans-Oct-2-enoyl-CoA + FADH2 (R03777, EC 1.3.3.6). Catalysed by acyl-CoA oxidase: KUM42_11820.
  Hexanoyl-CoA => trans-Hex-2-enoyl-CoA. Hexanoyl-CoA + FAD <=> trans-Hex-2-enoyl-CoA + FADH2 (R04751, EC 1.3.3.6). Catalysed by acyl-CoA oxidase: KUM42_11820.
  Butanoyl-CoA => Crotonoyl-CoA. Butanoyl-CoA + FAD <=> FADH2 + Crotonoyl-CoA (R01175, EC 1.3.3.6). Catalysed by acyl-CoA oxidase: KUM42_11820.
